Organism: Ornithinimicrobium ciconiae. Proteins placed by automatic annotation (unreviewed entries).

Sub-pathway: alpha-ribazole from 5,6-dimethylbenzimidazole
Step 1 of 2: nicotinate-nucleotide--dimethylbenzimidazole phosphoribosyltransferase (EC 2.4.2.21). Genes: cobT (FNH13_05485, A0A516G937)
  5,6-dimethylbenzimidazole + nicotinate beta-D-ribonucleotide = alpha-ribazole 5'-phosphate + nicotinate + H(+) [RHEA:11196]

Pathway: alpha-ribazole biosynthesis (nucleoside biosynthesis) in Ornithinimicrobium ciconiae.
